# Glycerophospholipid metabolism - Barrientosiimonas endolithica
KEGG pathway bei00564
Organism: Barrientosiimonas endolithica (Prokaryotes > Bacteria > Actinomycetota > Barrientosiimonas)
Projected from a reference pathway through KEGG orthologs, so not all of it need apply to this organism.
Class: Metabolism > Lipid metabolism

[Reactions]
1,2-Diacyl-sn-glycerol => Phosphatidate. ATP + 1,2-Diacyl-sn-glycerol <=> ADP + Phosphatidate (R02240, EC 2.7.1.107). Catalysed by diacylglycerol kinase (ATP): GCM100_23550.
Phosphatidylcholine => Choline phosphate + 1,2-Diacyl-sn-glycerol. Phosphatidylcholine + H2O <=> 1,2-Diacyl-sn-glycerol + Choline phosphate (R01312, EC 3.1.4.3). Catalysed by phospholipase C: plcC (GCM100_13140).
sn-Glycerol 3-phosphate <=> Glycerone phosphate. sn-Glycerol 3-phosphate + NAD+ <=> Glycerone phosphate + NADH + H+ (R00842, EC 1.1.1.94). Catalysed by glycerol-3-phosphate dehydrogenase (NAD(P)+): gpsA (GCM100_23710).
1-Acyl-sn-glycerol 3-phosphate => Phosphatidate. Phosphatidate + CoA <=> 1-Acyl-sn-glycerol 3-phosphate + Acyl-CoA (R02241, EC 2.3.1.51). Catalysed by 1-acyl-sn-glycerol-3-phosphate acyltransferase: plsC (GCM100_01660), GCM100_14230, GCM100_17030.
sn-Glycerol 3-phosphate <=> Glycerone phosphate. sn-Glycerol 3-phosphate + NADP+ <=> Glycerone phosphate + NADPH + H+ (R00844, EC 1.1.1.94). Catalysed by glycerol-3-phosphate dehydrogenase (NAD(P)+): gpsA.
sn-Glycerol 3-phosphate <=> Glycerone phosphate. sn-Glycerol 3-phosphate + FAD <=> Glycerone phosphate + FADH2 (R00848, EC 1.1.5.3). Catalysed by glycerol-3-phosphate dehydrogenase: glpA (GCM100_00960), GCM100_23880.
Phosphatidylethanolamine => Ethanolamine phosphate + 1,2-Diacyl-sn-glycerol. Phosphatidylethanolamine + H2O <=> 1,2-Diacyl-sn-glycerol + Ethanolamine phosphate (R02052, EC 3.1.4.3). Catalysed by phospholipase C: plcC.
Phosphatidylglycerol => 1,2-Diacyl-sn-glycerol + 1,2-Diacyl-sn-glycerol. Phosphatidylglycerol + H2O <=> 1,2-Diacyl-sn-glycerol + sn-Glycerol 3-phosphate (R02027, EC 3.1.4.3). Catalysed by phospholipase C: plcC.
